A KEGG organism pathway
Organism: Exiguobacterium sibiricum (Prokaryotes > Bacteria > Bacilli > Exiguobacterium)
The steps and any description are KEGG's general ones. This genome's genes are matched to them by orthology.

[Reaction sequence 1]
Step 1: D-Ribulose 5-phosphate + Formaldehyde <=> D-arabino-Hex-3-ulose 6-phosphate (R05338, EC 4.1.2.43). Catalysed by 3-hexulose-6-phosphate synthase: Exig_2372.
Step 2: D-arabino-Hex-3-ulose 6-phosphate <=> D-Fructose 6-phosphate (R05339, EC 5.3.1.27). Catalysed by 6-phospho-3-hexuloisomerase: Exig_2371.
Step 3: D-Fructose 6-phosphate => D-Fructose 1,6-bisphosphate. ATP + D-Fructose 6-phosphate <=> ADP + D-Fructose 1,6-bisphosphate (R00756, EC 2.7.1.11). Catalysed by 6-phosphofructokinase 1: Exig_2212.
Step 4: D-Fructose 1,6-bisphosphate <=> D-Glyceraldehyde 3-phosphate. D-Fructose 1,6-bisphosphate <=> Glycerone phosphate + D-Glyceraldehyde 3-phosphate (R01068, EC 4.1.2.13). Catalysed by fructose-bisphosphate aldolase, class II: Exig_2731.

[Reaction sequence 2 (genes listed for only part of it)]
Step 1: 3-Phospho-D-glycerate => 3-Phosphonooxypyruvate. 3-Phospho-D-glycerate + NAD+ <=> 3-Phosphonooxypyruvate + NADH + H+ (R01513, EC 1.1.1.95). Catalysed by D-3-phosphoglycerate dehydrogenase / 2-oxoglutarate reductase: Exig_1690.
Step 2: 3-Phosphonooxypyruvate => O-Phospho-L-serine. O-Phospho-L-serine + 2-Oxoglutarate <=> 3-Phosphonooxypyruvate + L-Glutamate (R04173, EC 2.6.1.52). Catalysed by phosphoserine aminotransferase: Exig_1689.
Step 3: O-Phospho-L-serine => L-Serine. Reaction R00582. No gene is listed for this step.

[Further reactions]
Glycine => L-Serine. 5,10-Methylenetetrahydrofolate + Glycine + H2O <=> Tetrahydrofolate + L-Serine (R00945, EC 2.1.2.1). Catalysed by glycine hydroxymethyltransferase: Exig_2693.
2-Phospho-D-glycerate <=> Phosphoenolpyruvate. 2-Phospho-D-glycerate <=> Phosphoenolpyruvate + H2O (R00658, EC 4.2.1.11). Catalysed by enolase 1/2/3: Exig_2393.
Oxaloacetate => (S)-Malate. (S)-Malate + NAD+ <=> Oxaloacetate + NADH + H+ (R00342, EC 1.1.1.37). Catalysed by malate dehydrogenase: Exig_2207.
Acetate <=> Acetyl phosphate. ATP + Acetate <=> ADP + Acetyl phosphate (R00315, EC 2.7.2.1). Catalysed by acetate kinase: Exig_2226.
Acetyl phosphate <=> Acetyl-CoA. Acetyl-CoA + Orthophosphate <=> CoA + Acetyl phosphate (R00230, EC 2.3.1.8). Catalysed by phosphate acetyltransferase: Exig_0218.
Acetate <=> Acetyl-CoA. ATP + Acetate + CoA <=> AMP + Diphosphate + Acetyl-CoA (R00235, EC 6.2.1.1). Catalysed by acetyl-CoA synthetase: Exig_2237.
(2R)-3-Sulfolactate => 3-Sulfopyruvate. (2R)-3-Sulfolactate + NAD+ <=> 3-Sulfopyruvate + NADH + H+ (R07136, EC 1.1.1.37). Catalysed by malate dehydrogenase: Exig_2207.
D-Fructose 1,6-bisphosphate => D-Fructose 6-phosphate. D-Fructose 1,6-bisphosphate + H2O <=> D-Fructose 6-phosphate + Orthophosphate (R00762, EC 3.1.3.11). Catalysed by fructose-1,6-bisphosphatase II: Exig_2325, Exig_2728.
L-Serine => 5,10-Methylenetetrahydromethanopterin. L-Serine + 5,6,7,8-Tetrahydromethanopterin <=> 5,10-Methylenetetrahydromethanopterin + Glycine + H2O (R09099, EC 2.1.2.1). Catalysed by glycine hydroxymethyltransferase: Exig_2693.
2-Phospho-D-glycerate <=> 3-Phospho-D-glycerate (R01518, EC 5.4.2.11, 5.4.2.12). Catalysed by 2,3-bisphosphoglycerate-dependent phosphoglycerate mutase: Exig_0516, Exig_3005; 2,3-bisphosphoglycerate-independent phosphoglycerate mutase: Exig_2394.
S-(Hydroxymethyl)glutathione => S-Formylglutathione. S-(Hydroxymethyl)glutathione + NAD+ <=> S-Formylglutathione + NADH + H+ (R06983, EC 1.1.1.284). Catalysed by S-(hydroxymethyl)glutathione dehydrogenase / alcohol dehydrogenase: Exig_2206.

This pathway is Methane metabolism - Exiguobacterium sibiricum.
KEGG pathway esi00680
Class: Metabolism > Energy metabolism

[Modules complete in this genome]
Formaldehyde assimilation, ribulose monophosphate pathway (M00345)
